Organism: Burkholderia lata. Proteins placed by automatic annotation (unreviewed entries).

Sub-pathway: prephenate from chorismate
Step 1 of 1: chorismate mutase (EC 5.4.99.5). Genes: Bcep18194_A4115 (Q39IK4)
  chorismate = prephenate [RHEA:13897]
Step 1 of 1: chorismate mutase (EC 5.4.99.5); prephenate dehydratase (EC 4.2.1.51). Genes: Bcep18194_A4156 (Q39IG3)
  chorismate = prephenate [RHEA:13897]
  prephenate + H(+) = 3-phenylpyruvate + CO2 + H2O [RHEA:21648]

Pathway: prephenate biosynthesis (metabolic intermediate biosynthesis) in Burkholderia lata.
